Riboflavin metabolism in Gardnerella kenyensis
Subsystem of 2026100.4 (emmamglass/bacterialvaginosis_interactions), a genome-scale metabolic model of Gardnerella kenyensis. It holds 4 reactions and 3 genes.
The model file names no subsystems; reactions are grouped by the subsystem or pathway that their identifiers have in BiGG, VMH, KEGG or MetaCyc, so a group may be only a fragment of its pathway.
Identifiers like gva:HMPREF0424_0288 are KEGG genes, often of other species, which seem to stand in for this genome's matching genes.

reaction | equation | compartment | EC | gene rule | PMID
rxn32424_c: ATP:riboflavin 5'-phosphotransferase | Riboflavin + ATP <-> FMN + ADP | cytosol | 2.7.1.26 | gva:HMPREF0424_0288 or sbr:SY1_23010 | -
rxn33129_c: ATP:FMN adenylyltransferase | ATP + FMN -> FAD + PPi | cytosol | 2.7.7.2 | gva:HMPREF0424_0288 or sbr:SY1_23010 | -
rxn31834_c: 5-amino-6-(5-phosphoribitylamino)uracil phosphatase | 5-Amino-6--5-phosphoribitylaminouracil + H2O -> 4--1-D-Ribitylamino-5-aminouracil + Phosphate | cytosol | 3.1.3.-, 3.1.3.104 | lbw:C3V36_08805 | -
rxn00121_c: FAD nucleotidohydrolase | FAD + H2O -> FMN + AMP + 2 H+ | cytosol | 3.6.1.18, 3.6.1.9 | - | -

Genes: gva:HMPREF0424_0288, sbr:SY1_23010, lbw:C3V36_08805